MapMan bin: Carbohydrate metabolism > nucleotide sugar biosynthesis > nucleotide rhamnose biosynthesis
Species: Aquilegia oxysepala
Database: MapMan bin assignment (PLAZA 5.0)
Identifier: 3.13.6
Parent bin: Carbohydrate metabolism > nucleotide sugar biosynthesis
Child terms with annotated genes: Carbohydrate metabolism > nucleotide sugar biosynthesis > nucleotide rhamnose biosynthesis > UDP-L-rhamnose synthase (RHM) (3); Carbohydrate metabolism > nucleotide sugar biosynthesis > nucleotide rhamnose biosynthesis > dTDP-rhamnose synthase (NRS-ER) (1)

Carbohydrate metabolism > nucleotide sugar biosynthesis > nucleotide rhamnose biosynthesis > UDP-L-rhamnose synthase (RHM) (3):
Aqoxy1G01885 Aqoxy1G01886 Aqoxy7G03232

Carbohydrate metabolism > nucleotide sugar biosynthesis > nucleotide rhamnose biosynthesis > dTDP-rhamnose synthase (NRS-ER) (1):
Aqoxy7G00486
